Nutrient uptake > nitrogen assimilation > aspartate aminotransferase
Ananas comosus, MapMan bin assignment (PLAZA 5.0)

Identifier: 25.1.6
Parent bin: Nutrient uptake > nitrogen assimilation

Genes assigned to this bin (3):
- LOC109709828 (aspartate aminotransferase, mitochondrial)
- LOC109711219 (aspartate aminotransferase, chloroplastic)
- LOC109719187 (aspartate aminotransferase, cytoplasmic)
